Pathway: Ascorbate and aldarate metabolism - Deinococcus proteolyticus
KEGG pathway dpt00053
Organism: Deinococcus proteolyticus (Prokaryotes > Bacteria > Deinococcota > Deinococcus)
Projected from a reference pathway through KEGG orthologs, so not all of it need apply to this organism.
Class: Metabolism > Carbohydrate metabolism

[Reactions]
  L-Gulonate <=> L-Gulono-1,4-lactone. L-Gulono-1,4-lactone + H2O <=> L-Gulonate (R02933, EC 3.1.1.17). Catalysed by gluconolactonase: Deipr_1757.
  D-Galacturonate => D-Galactaro-1,5-lactone. D-Galacturonate + NAD+ <=> D-Galactaro-1,5-lactone + NADH + H+ (R10841, EC 1.1.1.203). Catalysed by uronate dehydrogenase: Deipr_2621.
